Organism: Arabidopsis thaliana
Source: MapMan bin assignment (PLAZA 5.0)

Large subunit gamma (3):
AT1G23935, AT1G60070, GAMMA-ADAPTIN 1

Large subunit beta (2):
AT4G11380, AT4G23460

Medium subunit mu (2):
AT1G10730, HAP13

Small subunit sigma (2):
- AT4G35410 (Clathrin adaptor complex small chain family protein)
- AP19 (associated protein 19)

MapMan bin: Vesicle trafficking > post-Golgi trafficking > clathrin coated vesicle (CCV) machinery > AP-1 trans-Golgi network cargo adaptor complex
Identifier: 22.3.1.2
Parent bin: Vesicle trafficking > post-Golgi trafficking > clathrin coated vesicle (CCV) machinery
Child terms with annotated genes: Vesicle trafficking > post-Golgi trafficking > clathrin coated vesicle (CCV) machinery > AP-1 trans-Golgi network cargo adaptor complex > large subunit gamma (AP1G) (3); Vesicle trafficking > post-Golgi trafficking > clathrin coated vesicle (CCV) machinery > AP-1 trans-Golgi network cargo adaptor complex > large subunit beta (AP1/2B) (2); Vesicle trafficking > post-Golgi trafficking > clathrin coated vesicle (CCV) machinery > AP-1 trans-Golgi network cargo adaptor complex > medium subunit mu (AP1M) (2); Vesicle trafficking > post-Golgi trafficking > clathrin coated vesicle (CCV) machinery > AP-1 trans-Golgi network cargo adaptor complex > small subunit sigma (AP1S) (2)
